Organism: Caballeronia cordobensis. Proteins placed by automatic annotation (unreviewed entries).

Sub-pathway: 7,8-dihydrofolate from 2-amino-4-hydroxy-6-hydroxymethyl-7,8-dihydropteridine diphosphate and 4-aminobenzoate
Step 2 of 2: tetrahydrofolate synthase (EC 6.3.2.17); dihydrofolate synthase (EC 6.3.2.12). Genes: AWB70_04765 (A0A158IG40)
  (6S)-5,6,7,8-tetrahydrofolyl-(gamma-L-Glu)(n) + L-glutamate + ATP = (6S)-5,6,7,8-tetrahydrofolyl-(gamma-L-Glu)(n+1) + ADP + phosphate + H(+) [RHEA:10580]
  7,8-dihydropteroate + L-glutamate + ATP = 7,8-dihydrofolate + ADP + phosphate + H(+) [RHEA:23584]
  (6R)-5,10-methylenetetrahydrofolyl-(gamma-L-Glu)(n) + L-glutamate + ATP = (6R)-5,10-methylenetetrahydrofolyl-(gamma-L-Glu)(n+1) + ADP + phosphate + H(+) [RHEA:51912]
  10-formyltetrahydrofolyl-(gamma-L-Glu)(n) + L-glutamate + ATP = 10-formyltetrahydrofolyl-(gamma-L-Glu)(n+1) + ADP + phosphate + H(+) [RHEA:51904]

Sub-pathway: 5,6,7,8-tetrahydrofolate from 7,8-dihydrofolate
Step 1 of 1: dihydrofolate reductase (EC 1.5.1.3). Genes: AWB70_06143 (A0A158JAN9)
  (6S)-5,6,7,8-tetrahydrofolate + NADP(+) = 7,8-dihydrofolate + NADPH + H(+) [RHEA:15009]

Not placed at a step:
Other members. Genes: AWB70_00072 (A0A158EP27)

Pathway: tetrahydrofolate biosynthesis (cofactor biosynthesis) in Caballeronia cordobensis.
